Organism: Teredinibacter turnerae T7901. Proteins placed by automatic annotation (unreviewed entries).

Sub-pathway: ppGpp from GDP
Step 1 of 1: guanosine-3',5'-bis(diphosphate) 3'-diphosphatase (EC 3.1.7.2). Genes: spoT (TERTU_0172, C5BLF5)
  guanosine 3',5'-bis(diphosphate) + H2O = GDP + diphosphate + H(+) [RHEA:14253]

Pathway: ppGpp biosynthesis (purine metabolism) in Teredinibacter turnerae T7901.
